Organism: Natrinema ejinorense. Proteins placed by automatic annotation (unreviewed entries).

Member: coenzyme F420-0:L-glutamate ligase (EC 6.3.2.31); coenzyme F420-1:gamma-L-glutamate ligase (EC 6.3.2.34). Genes: cofE (CP557_13525, A0A2A5QXA9)
  oxidized coenzyme F420-0 + GTP + L-glutamate = oxidized coenzyme F420-1 + GDP + phosphate + H(+) [RHEA:30555]
  oxidized coenzyme F420-1 + GTP + L-glutamate = oxidized coenzyme F420-2 + GDP + phosphate + H(+) [RHEA:30523]
Member: 2-phospho-L-lactate guanylyltransferase (EC 2.7.7.68). Genes: cofC (CP557_05020, A0A2A5QT63)
  (2S)-2-phospholactate + GTP + H(+) = (2S)-lactyl-2-diphospho-5'-guanosine + diphosphate [RHEA:63424]
Member: 2-phospho-L-lactate transferase (EC 2.7.8.28). Genes: cofD (CP557_07320, A0A2A5QU87)
  (2S)-lactyl-2-diphospho-5'-guanosine + 7,8-didemethyl-8-hydroxy-5-deazariboflavin = oxidized coenzyme F420-0 + GMP + H(+) [RHEA:63444]

Pathway: coenzyme F420 biosynthesis (cofactor biosynthesis) in Natrinema ejinorense.
